A KEGG organism pathway
Organism: Janthinobacterium tructae (Prokaryotes > Bacteria > Betaproteobacteria > Janthinobacterium)
Genes are placed on KEGG's reference pathway by orthology. The organism may not use every step.

Reaction sequence 1 (genes listed for only part of it)
(1) Sulfur-carrier protein => Adenylyl-[sulfur-carrier protein]. Reaction R07459. No gene is listed for this step.
(2) Adenylyl-[sulfur-carrier protein] => Thiocarboxy-[sulfur-carrier protein]. Reaction R07461. No gene is listed for this step.
(3) New starting compound: L-Tyrosine => Iminoglycine. Reaction R10246. No gene is listed for this step.
(4) 1-Deoxy-D-xylulose 5-phosphate + Iminoglycine + Thiocarboxy-[sulfur-carrier protein] => 2-[(2R,5Z)-2-Carboxy-4-methylthiazol-5(2H)-ylidene]ethyl phosphate. 1-Deoxy-D-xylulose 5-phosphate + Iminoglycine + Thiocarboxy-[sulfur-carrier protein] <=> 2-[(2R,5Z)-2-Carboxy-4-methylthiazol-5(2H)-ylidene]ethyl phosphate + Sulfur-carrier protein + 2 H2O (R10247, EC 2.8.1.10). Catalysed by thiazole synthase: FJQ89_22150, FJQ89_27150.
(5) 2-[(2R,5Z)-2-Carboxy-4-methylthiazol-5(2H)-ylidene]ethyl phosphate => 2-(2-Carboxy-4-methylthiazol-5-yl)ethyl phosphate. Reaction R09977. No gene is listed for this step.
(6) New starting compound: Aminoimidazole ribotide => 4-Amino-2-methyl-5-(phosphooxymethyl)pyrimidine. Aminoimidazole ribotide + S-Adenosyl-L-methionine <=> 4-Amino-2-methyl-5-(phosphooxymethyl)pyrimidine + 5'-Deoxyadenosine + L-Methionine + Formate + CO (R03472, EC 4.1.99.17). Catalysed by phosphomethylpyrimidine synthase: thiC (FJQ89_22140).
(7) 4-Amino-2-methyl-5-(phosphooxymethyl)pyrimidine => 4-Amino-5-hydroxymethyl-2-methylpyrimidine diphosphate. ATP + 4-Amino-2-methyl-5-(phosphooxymethyl)pyrimidine <=> ADP + 4-Amino-5-hydroxymethyl-2-methylpyrimidine diphosphate (R04509, EC 2.7.4.7). Catalysed by hydroxymethylpyrimidine/phosphomethylpyrimidine kinase: FJQ89_14595, FJQ89_22155.
(8) 4-Amino-5-hydroxymethyl-2-methylpyrimidine diphosphate + 2-(2-Carboxy-4-methylthiazol-5-yl)ethyl phosphate => Thiamin monophosphate. 4-Amino-5-hydroxymethyl-2-methylpyrimidine diphosphate + 2-(2-Carboxy-4-methylthiazol-5-yl)ethyl phosphate <=> Thiamin monophosphate + Diphosphate + CO2 (R10712, EC 2.5.1.3). Catalysed by thiamine-phosphate pyrophosphorylase: FJQ89_22160.
(9) Thiamin monophosphate => Thiamin diphosphate. ATP + Thiamin monophosphate <=> ADP + Thiamin diphosphate (R00617, EC 2.7.4.16). Catalysed by thiamine-monophosphate kinase: thiL (FJQ89_15540).

Reaction sequence 2 (genes listed for only part of it)
(1) 5-(2-Hydroxyethyl)-4-methylthiazole => 4-Methyl-5-(2-phosphooxyethyl)thiazole. Reaction R04448. No gene is listed for this step.
(2) New starting compound: 4-Amino-5-hydroxymethyl-2-methylpyrimidine => 4-Amino-2-methyl-5-(phosphooxymethyl)pyrimidine. ATP + 4-Amino-5-hydroxymethyl-2-methylpyrimidine <=> ADP + 4-Amino-2-methyl-5-(phosphooxymethyl)pyrimidine (R03471, EC 2.7.1.49). Catalysed by hydroxymethylpyrimidine/phosphomethylpyrimidine kinase: FJQ89_14595, FJQ89_22155.
(3) 4-Amino-2-methyl-5-(phosphooxymethyl)pyrimidine => 4-Amino-5-hydroxymethyl-2-methylpyrimidine diphosphate. Reaction R04509 (FJQ89_14595, FJQ89_22155), as in step 7 of reaction sequence 1.
(4) 4-Amino-5-hydroxymethyl-2-methylpyrimidine diphosphate + 4-Methyl-5-(2-phosphooxyethyl)thiazole => Thiamin monophosphate. 4-Amino-5-hydroxymethyl-2-methylpyrimidine diphosphate + 4-Methyl-5-(2-phosphooxyethyl)thiazole <=> Diphosphate + Thiamin monophosphate (R03223, EC 2.5.1.3). Catalysed by thiamine-phosphate pyrophosphorylase: FJQ89_22160.

Further reactions
* Thiamin monophosphate => Thiamine. Thiamin monophosphate + H2O <=> Thiamine + Orthophosphate (R02135, EC 3.1.3.1, 3.1.3.100). Catalysed by alkaline phosphatase: FJQ89_21935, FJQ89_21940; ribosome biogenesis GTPase / thiamine phosphate phosphatase: rsgA (FJQ89_18740), rsgA (FJQ89_25560).
* Thiamin diphosphate => Thiamin monophosphate. Thiamin diphosphate + H2O <=> Thiamin monophosphate + Orthophosphate (R00615, EC 3.6.1.-). Catalysed by ribosome biogenesis GTPase / thiamine phosphate phosphatase: rsgA.
* Thiamin diphosphate => Thiamin triphosphate. Thiamin diphosphate + ADP <=> Thiamin triphosphate + AMP (R11319, EC 2.7.4.3). Catalysed by adenylate kinase: FJQ89_24930.
* D-Glyceraldehyde 3-phosphate + Pyruvate => 1-Deoxy-D-xylulose 5-phosphate. Pyruvate + D-Glyceraldehyde 3-phosphate <=> 1-Deoxy-D-xylulose 5-phosphate + CO2 (R05636, EC 2.2.1.7). Catalysed by 1-deoxy-D-xylulose-5-phosphate synthase: FJQ89_22250.
* [Enzyme]-cysteine + L-Cysteine => [Enzyme]-S-sulfanylcysteine. [Enzyme]-cysteine + L-Cysteine <=> [Enzyme]-S-sulfanylcysteine + L-Alanine (R07460, EC 2.8.1.7). Catalysed by cysteine desulfurase: FJQ89_10715, FJQ89_20055.

This pathway is Thiamine metabolism - Janthinobacterium tructae.
KEGG pathway jas00730
Class: Metabolism > Metabolism of cofactors and vitamins
